Organism: Chunga burmeisteri. Proteins placed by automatic annotation (unreviewed entries).

Sub-pathway: myo-inositol from D-glucose 6-phosphate
Step 1 of 2: inositol-3-phosphate synthase (EC 5.5.1.4). Genes: Isyna1a (CHUBUR_R15198, A0A7K5GXQ5)
  D-glucose 6-phosphate = 1D-myo-inositol 3-phosphate [RHEA:10716]
Step 2 of 2: inositol-phosphate phosphatase (EC 3.1.3.25). Genes: Impa2 (CHUBUR_R11640, A0A7K5H2R6)
  a myo-inositol phosphate + H2O = myo-inositol + phosphate [RHEA:24056]

Not placed at a step:
Other members. Genes: Impa1 (CHUBUR_R08300, A0A7K5GL00)

Pathway: myo-inositol biosynthesis (polyol metabolism) in Chunga burmeisteri.
